One subsystem of Corynebacterium-Pseudopelargi (paromita98/RECONSTRUCTION-OF-GENOME-SCALE-METABOLIC-MODEL), a genome-scale metabolic model of Corynebacterium pseudopelargi: 6 reactions.

1. Trehalose-6-phosphate phosphohydrolase, EC 3.1.3.12
   H2O + Trehalose 6-phosphate -> Phosphate + TRHL  (cytosol)

2. 6-O-mycolyl-trehalose-6-phosphatase, EC 3.1.3.12
   H2O + 6-O-mycolyl-trehalose-6-phosphate-c0 -> Phosphate + alpha,alpha'-Trehalose 6-mycolate  (cytosol)

3. 6-O-cis-methoxy-mycolyl-trehalose-6-phosphatase, EC 3.1.3.12
   H2O + 6-O-cis-methoxy-mycolyl-trehalose 6-phosphate -> Phosphate + trehalose-cis-methoxy-mono-mycolate  (cytosol)

4. 6-O-trans-methoxy-mycolyl-trehalose-6-phosphatase, EC 3.1.3.12
   H2O + 6-O-trans-methoxy-mycolyl-trehalose 6-phosphate -> Phosphate + trehalose-trans-methoxy-mono-mycolate  (cytosol)

5. 6-O-cis-keto-mycolyl-trehalose-6-phosphatase, EC 3.1.3.12
   H2O + 6-O-cis-keto-mycolyl-trehalose 6-phosphate -> Phosphate + trehalose-cis-keto-mono-mycolate  (cytosol)

6. 6-O-trans-keto-mycolyl-trehalose-6-phosphatase, EC 3.1.3.12
   H2O + 6-O-trans-keto-mycolyl-trehalose 6-phosphate -> Phosphate + trehalose-trans-keto-mono-mycolate  (cytosol)

Subsystem: trehalose biosynthesis II